Glyoxylate and dicarboxylate metabolism in Cutibacterium acnes PA 12 1 L1
Subsystem of AGORA2 Cutibacterium acnes PA 12 1 L1, a genome-scale metabolic model of Cutibacterium acnes PA 12 1 L1, version 2.01. It holds 3 reactions and 1 gene.

1. Ketohexokinase (D-Xylulose) (KHK2), EC 2.7.1.5
   ATP + D-xylulose → ADP + proton + D-Xylulose 1-phosphate  (cytosol)

2. D-Fructose 1-Phosphate D-Glyceraldehyde-3-Phosphate-Lyase (FBA4), EC 4.1.2.19
   D-Xylulose 1-phosphate ⇌ Dihydroxyacetone phosphate + glycolaldehyde  (cytosol)

3. Phosphoglycolate Phosphatase (PGLYCP), EC 3.1.3.18
   2-phosphonatoglycolate(3-) + Water → glycolate + hydrogenphosphate  (cytosol)
   Genes: Cutibacterium_acnes_PA_12_1_L1__.RAST.CDS.2390